Organism: Actinidia chinensis
Source: MapMan bin assignment (PLAZA 5.0)

Genes assigned to this bin (3):
- Actinidia11914
- Actinidia36762
- Actinidia08837

MapMan bin: RNA processing > organelle machinery > plastidial mRNA stabilisation > ribonucleoprotein (CP31)
Identifier: 16.11.2.2
Parent bin: RNA processing > organelle machinery > plastidial mRNA stabilisation
